# Pentose phosphate pathway - Encephalitozoon intestinalis
KEGG pathway ein00030
Organism: Encephalitozoon intestinalis (Eukaryotes > Fungi > Fungi incertae sedis > Microsporidia)
Derived from the reference map by orthology, which does not show that the pathway is active here.
Only part of this genome's gene assignments is listed here.
Class: Metabolism > Carbohydrate metabolism

The pentose phosphate pathway is a process of glucose turnover that produces NADPH as reducing equivalents and pentoses as essential parts of nucleotides. There are two different phases in the pathway. One is irreversible oxidative phase in which glucose-6P is converted to ribulose-5P by oxidative decarboxylation, and NADPH is generated. The other is reversible non-oxidative phase in which phosphorylated sugars are interconverted to generate xylulose-5P, ribulose-5P, and ribose-5P. Phosphoribosyl pyrophosphate (PRPP) formed from ribose-5P is an activated compound used in the biosynthesis of histidine and purine/pyrimidine nucleotides. This pathway map also shows the Entner-Doudoroff pathway where 6-P-gluconate is dehydrated and then cleaved into pyruvate and glyceraldehyde-3P.

## Reactions
beta-D-Glucose 6-phosphate => D-Glucono-1,5-lactone 6-phosphate. beta-D-Glucose 6-phosphate + NADP+ <=> D-Glucono-1,5-lactone 6-phosphate + NADPH + H+ (R02736, EC 1.1.1.363, 1.1.1.49). Catalysed by glucose-6-phosphate 1-dehydrogenase: Eint_081800.
beta-D-Glucose 6-phosphate => D-Glucono-1,5-lactone 6-phosphate. beta-D-Glucose 6-phosphate + NAD+ <=> D-Glucono-1,5-lactone 6-phosphate + NADH + H+ (R10907, EC 1.1.1.363). Catalysed by glucose-6-phosphate 1-dehydrogenase: Eint_081800.
D-Ribose 5-phosphate + D-Xylulose 5-phosphate <=> Sedoheptulose 7-phosphate + D-Glyceraldehyde 3-phosphate. Sedoheptulose 7-phosphate + D-Glyceraldehyde 3-phosphate <=> D-Ribose 5-phosphate + D-Xylulose 5-phosphate (R01641, EC 2.2.1.1). Catalysed by transketolase: Eint_060020.
D-Erythrose 4-phosphate + D-Xylulose 5-phosphate <=> D-Fructose 6-phosphate + D-Glyceraldehyde 3-phosphate. D-Fructose 6-phosphate + D-Glyceraldehyde 3-phosphate <=> D-Erythrose 4-phosphate + D-Xylulose 5-phosphate (R01067, EC 2.2.1.1). Catalysed by transketolase: Eint_060020.
D-Fructose 6-phosphate <=> alpha-D-Glucose 6-phosphate. alpha-D-Glucose 6-phosphate <=> D-Fructose 6-phosphate (R13199, EC 5.3.1.9). Catalysed by glucose-6-phosphate isomerase: Eint_050670.
alpha-D-Glucose 6-phosphate <=> beta-D-Glucose 6-phosphate (R02739, EC 5.3.1.9). Catalysed by glucose-6-phosphate isomerase: Eint_050670.
D-Fructose 1,6-bisphosphate <=> D-Glyceraldehyde 3-phosphate. D-Fructose 1,6-bisphosphate <=> Glycerone phosphate + D-Glyceraldehyde 3-phosphate (R01068, EC 4.1.2.13). Catalysed by fructose-bisphosphate aldolase, class I: Eint_010110.
alpha-D-Glucose 6-phosphate <=> beta-D-Fructose 6-phosphate (R02740, EC 5.3.1.9). Catalysed by glucose-6-phosphate isomerase: Eint_050670.
